Pathway: Insect hormone biosynthesis - Phlebotomus papatasi
KEGG pathway ppap00981
Organism: Phlebotomus papatasi (Eukaryotes > Animals > Insects > Diptera)
Derived from the reference map by orthology, which does not show that the pathway is active here.
Only part of this genome's gene assignments is listed here.
Class: Metabolism > Metabolism of terpenoids and polyketides

## Juvenile hormone biosynthesis, insects, farnesyl-PP => juvenile hormone III (module M01047, complete in this genome)
1. trans,trans-Farnesyl diphosphate => (2E,6E)-Farnesol. Reaction R08144.
2. (2E,6E)-Farnesol => 2-trans,6-trans-Farnesal. (2E,6E)-Farnesol + NADP+ <=> 2-trans,6-trans-Farnesal + NADPH + H+ (R03264, EC 1.1.1.216). Catalysed by NADP+-dependent farnesol dehydrogenase: 129802675, 129807882, 129807885, 129807887, 129809533.
3. 2-trans,6-trans-Farnesal => Farnesoic acid. Reaction R08146.
4. Farnesoic acid => Methyl farnesoate. Farnesoic acid + S-Adenosyl-L-methionine <=> Methyl farnesoate + S-Adenosyl-L-homocysteine (R08147, EC 2.1.1.325). Catalysed by juvenile hormone-III synthase: jhamt (129806051).
5. Methyl farnesoate => Juvenile hormone III. Methyl farnesoate + [Reduced NADPH---hemoprotein reductase] + Oxygen <=> Juvenile hormone III + [Oxidized NADPH---hemoprotein reductase] + H2O (R08148, EC 1.14.14.127). Catalysed by methyl farnesoate epoxidase / farnesoate epoxidase: 129800621.
6. From the product of step 3: Farnesoic acid => Juvenile hormone III acid. Farnesoic acid + [Reduced NADPH---hemoprotein reductase] + Oxygen <=> Juvenile hormone III acid + [Oxidized NADPH---hemoprotein reductase] + H2O (R10925, EC 1.14.14.128). Catalysed by methyl farnesoate epoxidase / farnesoate epoxidase: 129800621.
7. Juvenile hormone III acid => Juvenile hormone III. Juvenile hormone III acid + S-Adenosyl-L-methionine <=> Juvenile hormone III + S-Adenosyl-L-homocysteine (R08151, EC 2.1.1.325). Catalysed by juvenile hormone-III synthase: jhamt.

## Molting hormone biosynthesis, insects, 2,22,25-trideoxyecdysone => ecdysone => 20-hydroxyecdysone (module M01013, complete in this genome)
1. 2,22,25-Trideoxyecdysone <=> 2,22-Dideoxyecdysone (R08133, EC 1.14.-.-). Catalysed by ecdysteroid 25-hydroxylase: phtm (129806127).
2. 2,22-Dideoxyecdysone => 2-Deoxyecdysone. 2,22-Dideoxyecdysone + Oxygen + 2 Reduced adrenal ferredoxin + 2 H+ <=> 2-Deoxyecdysone + 2 Oxidized adrenal ferredoxin + H2O (R08134, EC 1.14.15.44). Catalysed by 3-dehydro-2,22-dideoxyecdysone 22-hydroxylase: dib (129803889).
3. 2-Deoxyecdysone <=> Ecdysone (R08135, EC 1.14.-.-). Catalysed by ecdysteroid 2-hydroxylase: sad (129804561).
4. Ecdysone => 20-Hydroxyecdysone. Ecdysone + Reduced acceptor + Oxygen <=> 20-Hydroxyecdysone + Acceptor + H2O (R02374, EC 1.14.99.22). Catalysed by ecdysone 20-monooxygenase: shd (129810147).

## Further reactions
- Juvenile hormone III => Juvenile hormone III acid. Juvenile hormone III + H2O <=> Juvenile hormone III acid + Methanol (R08149, EC 3.1.1.59). Catalysed by juvenile-hormone esterase: 129798302, 129798303, 129798304, 129798307, 129798308, 129798807, 129799809, 129802018, 129802067.
- Juvenile hormone III acid => (10S)-Juvenile hormone III acid diol. Juvenile hormone III acid + H2O <=> (10S)-Juvenile hormone III acid diol (R08152). Catalysed by juvenile hormone epoxide hydrolase: 129798814.
- Juvenile hormone III => (10S)-Juvenile hormone III diol. Juvenile hormone III + H2O <=> (10S)-Juvenile hormone III diol (R08153). Catalysed by juvenile hormone epoxide hydrolase: 129798814.
- (10S)-Juvenile hormone III diol => (10S)-Juvenile hormone III acid diol. (10S)-Juvenile hormone III diol + H2O <=> (10S)-Juvenile hormone III acid diol + Methanol (R08150, EC 3.1.1.59). Catalysed by juvenile-hormone esterase: 129798302, 129798303, 129798304, 129798307, 129798308, 129798807, 129799809, 129802018, 129802067.
- 20-Hydroxyecdysone <=> 20,26-Dihydroxyecdysone (R08143, EC 1.14.-.-). Catalysed by 26-hydroxylase: Cyp18a1 (129806126).
- Cholesterol => 7-Dehydrocholesterol. Cholesterol + Oxygen + NADH + H+ <=> 7-Dehydrocholesterol + NAD+ + 2 H2O (R11007, EC 1.14.19.21). Catalysed by cholesterol 7-desaturase: nvd (129803611).
- 7-Dehydrocholesterol <=> 14alpha-Hydroxy-5beta-cholest-7-ene-3,6-dione (R08132). Catalysed by cytochrome P450 family 307 subfamily A: spo (129803406).
- 14alpha-Hydroxy-5beta-cholest-7-ene-3,6-dione <=> 2,22-Dideoxy-3-dehydroecdysone (R08136, EC 1.14.-.-). Catalysed by ecdysteroid 25-hydroxylase: phtm.
- 2,22-Dideoxy-3-dehydroecdysone => 3-Dehydro-2-deoxyecdysone. 2,22-Dideoxy-3-dehydroecdysone + Oxygen + 2 Reduced adrenal ferredoxin + 2 H+ <=> 3-Dehydro-2-deoxyecdysone + 2 Oxidized adrenal ferredoxin + H2O (R08138, EC 1.14.15.44). Catalysed by 3-dehydro-2,22-dideoxyecdysone 22-hydroxylase: dib.
- 3-Dehydro-2-deoxyecdysone <=> 3-Dehydroecdysone (R08139, EC 1.14.-.-). Catalysed by ecdysteroid 2-hydroxylase: sad.
- Cholesterol => 7-Dehydrocholesterol. Cholesterol + Oxygen + NADPH + H+ <=> 7-Dehydrocholesterol + NADP+ + 2 H2O (R11008, EC 1.14.19.21). Catalysed by cholesterol 7-desaturase: nvd.

## Modules complete in this genome
- Molting hormone biosynthesis, insects, 2,22,25-trideoxyecdysone => ecdysone => 20-hydroxyecdysone (M01013)
- Juvenile hormone biosynthesis, insects, farnesyl-PP => juvenile hormone III (M01047)
